CTP biosynthesis via de novo pathway in Sphingobium wenxiniae LL03

Class: Pyrimidine metabolism. Proteins placed by automatic annotation (unreviewed entries).

Sub-pathway: UDP from UMP (UMPK route)
Step 1 of 1: UMP kinase (EC 2.7.4.22). Genes: pyrH (L485_15475, T0GE48)
  UMP + ATP = UDP + ADP [RHEA:24400]

Sub-pathway: CTP from UDP
Step 2 of 2: CTP synthase (glutamine hydrolyzing) (EC 6.3.4.2). Genes: pyrG (L485_15165, T0GFV2)
  UTP + L-glutamine + ATP + H2O = CTP + L-glutamate + ADP + phosphate + 2 H(+) [RHEA:26426]
  UTP + NH4(+) + ATP = CTP + ADP + phosphate + 2 H(+) [RHEA:16597]
  L-glutamine + H2O = L-glutamate + NH4(+) [RHEA:15889]
